A KEGG organism pathway
Organism: Acidipropionibacterium acidipropionici ATCC 4875 (Prokaryotes > Bacteria > Actinomycetota > Acidipropionibacterium)
The steps and any description are KEGG's general ones. This genome's genes are matched to them by orthology.

## Interactions and regulation (reference wiring, genes placed by orthology)
Orthophosphate is linked to the complex of pstB + PACID_27620 [pstA] + pstC + pstS (relation type not given).
L-Glutamine is linked to the complex of PACID_01080 [glnQ] + PACID_01070 [glnH] (relation type not given).
Alkanesulfonate is linked to the complex of PACID_12590 [ssuB] + PACID_12580 [ssuC] + PACID_12570 [ssuA] (relation type not given).
4-Amino-5-hydroxymethyl-2-methylpyrimidine/N-Formyl-4-amino-5-aminomethyl-2-methylpyrimidine is linked to the complex of PACID_19050 [thiZ] + PACID_19040 [thiX] + PACID_19030 [thiY] (relation type not given).
Lipo-oligosaccharide is linked to the complex of PACID_12680 [nodI] + PACID_12660 [nodJ]/PACID_12670 [nodJ] (relation type not given).
Hemine is linked to the complex of PACID_23550 [hrtA] + PACID_23540 [hrtB] (relation type not given).
Thiamine is linked to the complex of PACID_28240 [thiQ] + PACID_28250 [thiP] + PACID_28260 [thiB] (relation type not given).
Molybdate is linked to the complex of PACID_02560 [modC] + modA (relation type not given).
L-Glutamate is linked to the complex of PACID_04830 [gluA] + PACID_04800 [gluD]/PACID_14410 [gluD] + PACID_04810 [gluC]/PACID_14400 [gluC] + PACID_04820 [gluB]/PACID_14390 [gluB] (relation type not given).
Maltose/Maltodextrin is linked to PACID_08530 [msmX] (relation type not given).
Betaine/Choline/L-Proline is linked to the complex of proV + PACID_07630 [proW] + PACID_03610 [proX] group (PACID_03610 [proX], PACID_06440 [proX], PACID_07640 [proX], PACID_07650 [proX]) (relation type not given).
Betaine/Choline/L-Proline is linked to the complex of PACID_07710 [opuA]/PACID_30490 [opuA] + PACID_07700 [opuBD] group (PACID_07700 [opuBD], PACID_07720 [opuBD], PACID_30500 [opuBD], PACID_30510 [opuBD]) + PACID_07690 [opuC]/PACID_30520 [opuC] (relation type not given).
Galactose oligosaccharide/Cyclomaltodextrin/Maltodextrin is linked to the complex of PACID_08530 [msmX] + PACID_22570 [ganQ] + PACID_22560 [ganP] + PACID_22540 [cycB] (relation type not given).
L-Valine/L-Leucine/L-Isoleucine is linked to the complex of livF + PACID_27040 [livG] + livM + PACID_27060 [livH] + livK (relation type not given).
Melibiose/Raffinose/Isomaltotriose is linked to the complex of PACID_08530 [msmX] + PACID_06930 [msmG]/PACID_07370 [msmG]/PACID_32000 [msmG] + PACID_06920 [msmF]/PACID_07380 [msmF]/PACID_31990 [msmF] + PACID_06910 [msmE]/PACID_07390 [msmE]/PACID_31980 [msmE] (relation type not given).
Mannitol/D-Sorbitol is linked to PACID_08530 [msmX] (relation type not given).
D-Methionine is linked to the complex of PACID_24770 [metN] + PACID_24780 [metI] + PACID_24760 [metQ] (relation type not given).
Sucrose/Maltose/alpha,alpha-Trehalose is linked to PACID_08530 [msmX] (relation type not given).
Oligopeptide is linked to the complex of PACID_29340 [oppF] + PACID_29330 [oppD] + PACID_29320 [oppC] + PACID_29310 [oppB] + PACID_29300 [oppA] (relation type not given).
alpha,alpha-Trehalose/Maltose is linked to the complex of PACID_31740 [thuG] + PACID_31750 [thuF] + PACID_31760 [thuE]/PACID_31770 [thuE] (relation type not given).
N-Acetyl-D-glucosamine is linked to the complex of PACID_01130 [ngcG] + PACID_01120 [ngcF] + PACID_01110 [ngcE] (relation type not given).
Glutathione is linked to the complex of PACID_25470 [gsiA] + oppC/PACID_25480 [gsiD] + PACID_02310 [gsiC]/PACID_25490 [gsiC] + PACID_02280 [gsiB]/PACID_25460 [gsiB] (relation type not given).
Cellobiose is linked to the complex of PACID_08530 [msmX] + PACID_18170 [cebG] + PACID_18160 [cebF] + PACID_18150 [cebE] (relation type not given).
alpha-1,5-L-Arabinobiose/alpha-1,5-L-Arabinotriose/alpha-1,5-L-Arabinotetraose is linked to PACID_08530 [msmX] (relation type not given).
Chitobiose is linked to PACID_08530 [msmX] (relation type not given).
Coelichelin/Fe-enterobactin is linked to the complex of PACID_27790 [fagD] + PACID_27800 [fepD] + PACID_27820 [fepC] + PACID_27810 [fepG] (relation type not given).
D-Glucose/D-Mannose is linked to the complex of PACID_08530 [msmX] + PACID_27070 [gtsC] + PACID_27080 [gtsB] + PACID_27090 [gtsA] (relation type not given).
Adenosine/Inosine/Uridine is linked to the complex of PACID_24500 [bmpA] + PACID_24470 [nupC] + PACID_24490 [nupA] + PACID_24480 [nupB] (relation type not given).
AI-2/D-Ribose/D-Xylose is linked to the complex of PACID_00150 [rbsA] + PACID_00160 [rbsC] + PACID_00170 [rbsB] (relation type not given).
D-Galactofuranose is linked to the complex of PACID_02900 [ytfQ]/PACID_26220 [ytfQ] + PACID_02890 [ytfR]/PACID_26210 [ytfR] + rbsC group (rbsC, PACID_02880 [ytfT], PACID_26190 [ytfT], PACID_26200 [ytfT]) (relation type not given).
Cobalt ion is linked to the complex of cbiQ + cbiM + PACID_08900 [cbiO] + PACID_08880 [cbiN] (relation type not given).
Nickel is linked to the complex of cbiQ + cbiM + PACID_08900 [cbiO] (relation type not given).
Biotin is linked to the complex of PACID_20880 [bioN] + PACID_20890 [bioM] + PACID_20900 [bioY] (relation type not given).
Biotin is linked to the complex of PACID_25250 [ecfT] + PACID_20900 [bioY] (relation type not given).
sn-Glycerol 3-phosphate is linked to the complex of PACID_07340 [ugpE]/PACID_31900 [ugpE] + PACID_07330 [ugpA]/PACID_31910 [ugpA] + PACID_07350 [ugpB]/PACID_31890 [ugpB] (relation type not given).

## Genes
PACID_12570: ABC transporter substrate-binding protein [K15553]
PACID_12580: Binding-protein-dependent transport systems inner membrane component [K15554]
PACID_12590: ABC transporter related protein [K15555; EC 7.6.2.14]
PACID_19030: putative ABC transporter, substrate-binding protein [K15598]
PACID_19040: putative ABC transporter permease protein [K15599]
PACID_19050: ABC transporter ATP-binding protein [K15600]
modA (PACID_02570): Molybdate ABC transporter, periplasmic molybdate-binding protein [K02020]
PACID_02560: Sulfate ABC transporter, ATP-binding protein [K02017; EC 7.3.2.5]
PACID_28260: ABC transporter, periplasmic binding protein, thiB subfamily [K02064]
PACID_28250: Binding-protein-dependent transport systems inner membrane component [K02063]
PACID_28240: ABC transporter, ATP-binding protein [K02062; EC 7.6.2.15]
PACID_03610: Substrate-binding region of ABC-type glycine betaine transport system [K02002]
PACID_06440: Substrate-binding region of ABC-type glycine betaine transport system [K02002]
PACID_07640: ABC transporter, substrate-binding protein, QAT family [K02002]
PACID_07650: ABC transporter, substrate-binding protein, QAT family [K02002]
PACID_07630: ABC transporter, permease protein [K02001]
proV (PACID_07620): Glycine betaine/L-proline transport ATP binding subunit [K02000; EC 7.6.2.9]
PACID_07690: Glycine betaine-binding protein [K05845]
PACID_30520: Glycine betaine/choline-binding protein of an ABC-type transport system [K05845]
PACID_07700: Putative ABC transporter permease [K05846]
PACID_07720: Osmoprotectant ABC transporter, permease protein [K05846]
PACID_30500: Proline/glycine betaine ABC transporter, permease protein [K05846]
PACID_30510: Proline/glycine betaine ABC transporter, permease protein [K05846]
PACID_07710: Glycine betaine/carnitin ABC transporter ATP-binding protein [K05847; EC 7.6.2.9]
PACID_30490: Putative ABC transporter ATP-binding subunit [K05847; EC 7.6.2.9]
PACID_08530: ABC transporter ATP-binding protein [K10112; EC 7.5.2.-]
PACID_22540: Bacterial extracellular solute-binding protein [K15770]
PACID_22560: ABC transporter, permease protein [K15771]
PACID_22570: Maltose transport system permease protein MalG [K15772]
PACID_06910: Sugar ABC superfamily ATP binding cassette transporter substrate-binding protein [K10117]
PACID_07390: Sugar ABC transporter substrate-binding protein [K10117]
PACID_31980: ABC-type sugar transport system, periplasmic component [K10117]
PACID_06920: Sugar ABC superfamily ATP binding cassette transporter, membrane protein [K10118]
PACID_07380: Binding-protein-dependent transport systems inner membrane component [K10118]
PACID_31990: ABC-type sugar transport systems, permease component [K10118]
PACID_06930: Sugar ABC superfamily ATP binding cassette transporter, membrane protein [K10119]
PACID_07370: Carbohydrate ABC transporter membrane protein 2, CUT1 family [K10119]
PACID_32000: ABC-type sugar transport system, permease component [K10119]
PACID_31760: Extracellular solute-binding protein family 1 [K10236]
PACID_31770: Extracellular solute-binding protein family 1 [K10236]
PACID_31750: Binding-protein-dependent transport systems inner membrane component [K10237]
PACID_31740: Binding-protein-dependent transport systems inner membrane component [K10238]
PACID_01110: Sugar ABC transporter substrate-binding protein [K10200]
PACID_01120: Putative ABC-type sugar transport system, permease component [K10201]
PACID_01130: Binding-protein-dependent transport systems inner membrane component [K10202]
PACID_18150: Carbohydrate ABC transporter substrate-binding protein, CUT1 family [K10240]
PACID_18160: Carbohydrate ABC transporter membrane protein [K10241]
PACID_18170: Binding-protein-dependent transport systems inner membrane component [K10242]
PACID_24500: Basic membrane lipoprotein [K07335]
PACID_24480: Amino acid or sugar ABC transport system, permease protein [K23535]
PACID_24470: Amino acid or sugar ABC transport system, permease protein [K23536]
PACID_24490: ABC transporter, ATP-binding protein [K23537]
PACID_27090: Bacterial extracellular solute-binding protein [K17315]
PACID_27080: ABC transporter, permease protein [K17316]
PACID_27070: ABC transporter, permease protein [K17317]
PACID_00170: ribose ABC transport system protein [K10439]
PACID_00160: ribose ABC transport system protein [K10440]
PACID_00150: ABC transporter protein [K10441; EC 7.5.2.7]
PACID_00190: D-ribose pyranase [K06726; EC 5.4.99.62]
PACID_02900: Sugar ABC transporter, solute-binding protein [K23508]
PACID_26220: ABC-type sugar transport system periplasmic component [K23508]
rbsC (PACID_02870): permease component of ABC-type sugar transport system [K23509]
PACID_02880: ABC transporter permease [K23509]
PACID_26190: Monosaccharide ABC transporter membrane protein [K23509]
PACID_26200: Putative sugar ABC transporter, permease component [K23509]
PACID_02890: ABC transporter related protein [K10820; EC 7.5.2.9]
PACID_26210: ATP binding protein of ABC transporter, ATPase component [K10820; EC 7.5.2.9]
PACID_07350: Extracellular solute-binding protein [K05813]
PACID_31890: Extracellular solute-binding protein family 1 [K05813]
PACID_07330: Binding-protein-dependent transport systems inner membrane component [K05814]
PACID_31910: Binding-protein-dependent transport systems inner membrane component [K05814]
PACID_07340: Binding-protein-dependent transport systems inner membrane component [K05815]
PACID_31900: ABC-type sugar transport system, permease component [K05815]
pstS (PACID_27600): Phosphate ABC transporter, phosphate-binding protein PstS [K02040]
pstC (PACID_27610): Phosphate ABC transporter, permease protein PstC [K02037]
PACID_27620: Phosphate ABC transporter, permease protein PstA [K02038]
pstB (PACID_27630): Phosphate import ATP-binding protein PstB [K02036; EC 7.3.2.1]
PACID_01070: Amino acid ABC transporter, amino acid-binding/permease protein [K10036]
PACID_01080: Polar amino acid ABC transporter, ATP-binding subunit [K10038; EC 7.4.2.1]
PACID_04820: Glutamate ABC transporter glutamate-binding protein [K10005]
PACID_14390: Amino acid-binding protein [K10005]
PACID_04810: Glutamate ABC transporter permease protein [K10006]
PACID_14400: Amino acid ABC transporter membrane protein [K10006]
PACID_04800: Glutamine ABC superfamily ATP binding cassette transporter, permease protein [K10007]
PACID_14410: Amino acid ABC transporter membrane protein [K10007]
PACID_04830: Glutamate uptake system ATP-binding protein [K10008; EC 7.4.2.1]
livK (PACID_27020): Putative branched-chain amino acid ABC transporter, substrate-binding protein [K01999]
PACID_27060: Branched-chain amino acid ABC transporter,permease protein [K01997]
livM (PACID_27050): Putative branched-chain amino acid ABC transporter, permease component [K01998]
PACID_27040: Putatice branched-chain amino acid ABC transporter, ATPase component [K01995]
livF (PACID_27030): Putative branched-chain amino acid ABC transporter, ATPase component [K01996]
PACID_24760: ABC-type metal ion transport system, periplasmic component/surface antigen [K02073]
PACID_24780: ABC transporter, permease protein [K02072]
PACID_24770: Methionine import ATP-binding protein MetN [K02071]
PACID_29300: Bacterial extracellular solute-binding protein, family 5 [K15580]
PACID_29310: ABC transporter, permease protein [K15581]
PACID_29320: ABC transporter, permease protein [K15582]
PACID_29330: Oligopeptide transport ATP-binding protein OppD [K15583]
PACID_29340: ABC transporter, ATP-binding protein [K10823]
PACID_02280: extracellular solute-binding protein family 5 protein [K13889]
PACID_25460: Bacterial extracellular solute-binding protein, family 5 [K13889]
PACID_02310: ABC transporter [K13890]
PACID_25490: ABC transporter, permease protein [K13890]
oppC (PACID_02300): Putative oligopeptide ABC transporter, permease protein OppC [K13891]
PACID_25480: ABC transporter, permease protein [K13891]
PACID_25470: Oligopeptide/dipeptide ABC superfamily ATP binding cassette transporter [K13892]
PACID_27790: Periplasmic binding protein [K25286]
PACID_27800: Transport system permease protein [K23186]
PACID_27810: iron ABC transporter [K23187]
PACID_27820: ABC transporter related protein [K23188; EC 7.2.2.17, 7.2.2.-]
PACID_08880: Cobalt transport protein [K02009]
cbiM (PACID_08870): Cobalamin biosynthesis protein CbiM [K02007]
cbiQ (PACID_08890): Cobalt ABC transporter, permease protein CbiQ [K02008]
PACID_08900: Cobalt ABC transporter, ATP-binding protein [K02006]
PACID_20900: BioY multi-domain protein [K03523]
PACID_20880: Cobalt transport protein [K16783]
PACID_20890: ABC transporter, ATP-binding protein [K16784; EC 7.6.2.-]
PACID_25250: ABC transporter-associated permease [K16785]
PACID_12660: ABC-2 type transporter [K09694]
PACID_12670: ABC-2 type transporter [K09694]
PACID_12680: ABC transporter related protein [K09695]
PACID_23540: ABC-type antimicrobial peptide transport system, permease component [K09813]
PACID_23550: Putative ABC transport ATP-binding protein [K09814; EC 7.6.2.-]
PACID_20370: Efflux ABC transporter, permease protein [K09811]
ftsE (PACID_20380): Cell division ATP-binding protein FtsE [K09812]
PACID_05450: ABC transporter, ATP-binding protein [K18887]
msbA (PACID_05440): Lipid A export ATP-binding/permease protein MsbA [K18888]
cydC (PACID_05260): Thiol reductant ABC exporter, CydC subunit [K16012]
cydD (PACID_05270): Thiol reductant ABC exporter, CydD subunit [K16013]

Name of this pathway: ABC transporters - Acidipropionibacterium acidipropionici ATCC 4875
KEGG pathway pbo02010
Class: Environmental Information Processing > Membrane transport
